Organism: Rattus norvegicus

Receptors in cell-cell communication lists:
1. Csf2rb: listed by ConnectomeDB2025; inferred from the human pair; PMID 1833064, 1730686, 1777419
2. Il3ra: listed by ConnectomeDB2025; inferred from the human pair; PMID 11700046, 8649415, 9278420

Ligand: Il3
Protein name: Interleukin-3